One subsystem of EMBL GEMs Necropsobacter massiliensis FF6, a genome-scale metabolic model of Necropsobacter massiliensis FF6: 12 reactions and 8 genes.
The model file names no subsystems; reactions are grouped by the subsystem or pathway that their identifiers have in BiGG, VMH, KEGG or MetaCyc, so a group may be only a fragment of its pathway.

reaction | equation | compartment | EC | gene rule | PMID
Murein D,D-carboxypeptidase (murein5p3p) (periplasm) | H2O + Two linked disacharide pentapeptide and tripeptide murein units (uncrosslinked, middle of chain) => D-Alanine + Two linked disacharide tetrapeptide and tripeptide murein units (uncrosslinked, middle of chain) | periplasm | 3.4.16.4 | WP_040975363.1 or WP_040976479.1 | -
Murein L,D-carboxypeptidase (murein4p3p) (periplasm) | H2O + Two linked disacharide tetrapeptide and tripeptide murein units (uncrosslinked, middle of chain) => D-Alanine + Two linked disacharide tripeptide murein units (uncrosslinked, middle of chain) | periplasm | 3.4.17.13 | - | -
Murein polymerizing transglycosylase | 2 Undecaprenyl-diphospho-N-acetylmuramoyl-(N-acetylglucosamine)-L-ala-D-glu-meso-2,6-diaminopimeloyl-D-ala-D-ala [cytosol] => 2 H+ [cytosol] + 2 Undecaprenyl diphosphate [cytosol] + Two linked disacharide pentapeptide murein units (uncrosslinked, middle of chain) [periplasm] | several | - | WP_040975602.1 or WP_040976009.1 or (WP_040975602.1 and WP_040976975.1) or (WP_040976009.1 and WP_040976975.1) | -
Murein crosslinking transpeptidase 1A:(A2pm->D-ala) (periplasm) | Two linked disacharide pentapeptide murein units (uncrosslinked, middle of chain) => D-Alanine + Two disacharide linked murein units, pentapeptide crosslinked tetrapeptide (A2pm->D-ala) (middle of chain) | periplasm | - | WP_040975360.1 or WP_040975568.1 or WP_040975602.1 or WP_040976009.1 | -
Murein D,D-carboxypeptidase (murein5px4p) (periplasm) | H2O + Two disacharide linked murein units, pentapeptide crosslinked tetrapeptide (A2pm->D-ala) (middle of chain) => D-Alanine + Two disacharide linked murein units, tetrapeptide corsslinked tetrapeptide (A2pm->D-ala) (middle of chain) | periplasm | 3.4.16.4 | WP_040975363.1 or WP_040976479.1 | -
Murein L,D-carboxypeptidase (murein5px4p) (periplasm) | H2O + Two disacharide linked murein units, pentapeptide crosslinked tetrapeptide (A2pm->D-ala) (middle of chain) => D-Alanyl-D-alanine + Two disacharide linked murein units, tripeptide crosslinked tetrapeptide (A2pm->D-ala) (middle of chain) | periplasm | 3.4.17.13 | - | -
Murein crosslinking transpeptidase 1B:(A2pm->A2pm) (periplasm) | Two linked disacharide pentapeptide murein units (uncrosslinked, middle of chain) => D-Alanyl-D-alanine + Two disacharide linked murein units, pentapeptide corsslinked tripeptide (A2pm->A2pm) (middle of chain) | periplasm | - | WP_040975602.1 or WP_040976009.1 | -
Murein D,D-carboxypeptidase (murein5p5p) (periplasm) | H2O + Two linked disacharide pentapeptide murein units (uncrosslinked, middle of chain) => D-Alanine + Two linked disacharide pentapeptide and tetrapeptide murein units (uncrosslinked, middle of chain) | periplasm | 3.4.16.4 | WP_040975363.1 or WP_040976479.1 | -
Murein D,D-carboxypeptidase (murein5p4p) (periplasm) | H2O + Two linked disacharide pentapeptide and tetrapeptide murein units (uncrosslinked, middle of chain) => D-Alanine + Two linked disacharide tetrapeptide murein units (uncrosslinked, middle of chain) | periplasm | 3.4.16.4 | WP_040975363.1 or WP_040976479.1 | -
Murein polymerizing transglycosylase 2 (three linked units) | Undecaprenyl-diphospho-N-acetylmuramoyl-(N-acetylglucosamine)-L-ala-D-glu-meso-2,6-diaminopimeloyl-D-ala-D-ala [cytosol] + Two linked disacharide pentapeptide murein units (uncrosslinked, middle of chain) [periplasm] => H+ [cytosol] + Undecaprenyl diphosphate [cytosol] + Three linked disacharide pentapeptide murein units (uncrosslinked, middle of chain) [periplasm] | several | - | WP_040975602.1 or WP_040975666.1 or WP_040976009.1 or (WP_040975602.1 and WP_040976975.1) or (WP_040976009.1 and WP_040976975.1) | -
Murein crosslinking transpeptidase 1A:(A2pm->D-ala) (periplasm) | Three linked disacharide pentapeptide murein units (uncrosslinked, middle of chain) => 2 D-Alanine + Three disacharide linked murein units (pentapeptide crosslinked tetrapeptide (A2pm->D-ala) tetrapeptide corsslinked tetrapeptide (A2pm->D-ala)) (middle of chain) | periplasm | - | WP_040975360.1 or WP_040975568.1 or WP_040975602.1 or WP_040976009.1 | -
Murein D,D-carboxypeptidase (murein5px4px4p) (periplasm) | H2O + Three disacharide linked murein units (pentapeptide crosslinked tetrapeptide (A2pm->D-ala) tetrapeptide corsslinked tetrapeptide (A2pm->D-ala)) (middle of chain) => D-Alanine + Three disacharide linked murein units (tetrapeptide crosslinked tetrapeptide (A2pm->D-ala) & tetrapeptide corsslinked tetrapeptide (A2pm->D-ala)) (middle of chain) | periplasm | 3.4.16.4 | WP_040975363.1 or WP_040976479.1 | -

Subsystem: Murein Biosynthesis